3-deoxy-D-manno-octulosonate biosynthesis in Hymenobacter jeollabukensis

Class: Carbohydrate biosynthesis. Proteins placed by automatic annotation (unreviewed entries).

Sub-pathway: 3-deoxy-D-manno-octulosonate from D-ribulose 5-phosphate
Step 2 of 3: 3-deoxy-8-phosphooctulonate synthase (EC 2.5.1.55). Genes: FDY95_18540 (A0A5R8WM99)
  D-arabinose 5-phosphate + phosphoenolpyruvate + H2O = 3-deoxy-alpha-D-manno-2-octulosonate-8-phosphate + phosphate [RHEA:14053]
